# Cell cycle organisation > cell cycle control > cyclin-dependent regulation > cyclin-dependent protein kinase complex > catalytic component CDKF

Organism: Elaeis guineensis
Source: MapMan bin assignment (PLAZA 5.0)

Genes assigned to this bin (1):
- p5.00_sc00050_p0139

Identifier: 13.1.1.2.6
Parent bin: Cell cycle organisation > cell cycle control > cyclin-dependent regulation > cyclin-dependent protein kinase complex
